Protoporphyrin-IX biosynthesis in Candidatus Xenolissoclinum pacificiensis L6

Class: Porphyrin-containing compound metabolism. Proteins placed by automatic annotation (unreviewed entries).

Sub-pathway: coproporphyrinogen-III from 5-aminolevulinate
Step 1 of 4: porphobilinogen synthase (EC 4.2.1.24). Genes: hemB (P857_1112, W2V2N9)
  2 5-aminolevulinate = porphobilinogen + 2 H2O + H(+) [RHEA:24064]
Step 4 of 4: uroporphyrinogen decarboxylase (EC 4.1.1.37). Genes: hemE (P857_989, W2V080)
  uroporphyrinogen III + 4 H(+) = coproporphyrinogen III + 4 CO2 [RHEA:19865]

Sub-pathway: protoporphyrin-IX from protoporphyrinogen-IX
Step 1 of 1. Genes: P857_910 (W2V2T7)
  protoporphyrinogen IX + 3 A = protoporphyrin IX + 3 AH2 [RHEA:62000]
